EMBL GEMs Psychrilyobacter atlanticus DSM 19335: Lipids
Organism: Psychrilyobacter atlanticus DSM 19335
6 reactions and 1 gene.
The model file names no subsystems; reactions are grouped by the subsystem or pathway that their identifiers have in BiGG, VMH, KEGG or MetaCyc, so a group may be only a fragment of its pathway.

reaction | equation | compartment | EC | gene rule | PMID
ACACT5r_1: Acetyl CoA C acyltransferase  decanoyl CoA | Acetyl-CoA + Decanoyl CoA <-> 3-Oxododecanoyl-CoA + CoA | cytosol | 2.3.1.16 | - | -
ACACT6r_1: Acetyl CoA C acyltransferase  dodecanoyl CoA | Acetyl-CoA + Dodecanoyl CoA n C120CoA <-> 3-Oxotetradecanoyl-CoA + CoA | cytosol | - | - | -
ACOAD20: Acyl CoA dehydrogenase  2 methylbutnoyl CoA | O2 + 2 2-Methylbutanoyl-CoA -> 2 H2O + 2 Trans-2-Methylbut-2-enoyl-CoA | cytosol | 1.3.99.2 | WP_028854833.1 | -
ACOAD4_1: Acyl CoA dehydrogenase  decanoyl CoA | NAD+ + Decanoyl CoA <-> Trans-Dec-2-enoyl-CoA + H+ + NADH | cytosol | 1.1.1, 1.3.99.3 | WP_028854833.1 | -
ACOAD5_1: Acyl CoA dehydrogenase  dodecanoyl CoA | NAD+ + Dodecanoyl CoA n C120CoA <-> H+ + NADH + Trans Dodec 2 enoyl CoA | cytosol | - | WP_028854833.1 | -
HACOADr: 3 hydroxyacyl CoA dehydrogenase | NAD+ + 3-Hydroxy-2-methylpropanoate -> H+ + NADH + S Methylmalonate semialdehyde | cytosol | - | - | -